MapMan bin: Protein translocation > peroxisome > importomer translocation system > receptor monoubiquitination system > ubiquitin ligase component Pex12
Species: Aquilegia oxysepala
Database: MapMan bin assignment (PLAZA 5.0)
Identifier: 23.4.1.3.2
Parent bin: Protein translocation > peroxisome > importomer translocation system > receptor monoubiquitination system

Genes assigned to this bin (1):
- Aqoxy5G00161
